phosphatidylserine and phosphatidylethanolamine biosynthesis I

Organism: Cucumis melo
Source: MuskmelonCyc enzyme list, placed on PMN pathways by enzyme name (computationally predicted pathway/genome database)

Identifier: PWY-5669
Pathway class: Phosphatidylethanolamine Biosynthesis; Phosphatidylserine Biosynthesis
Linked pathways: glycerone phosphate -> glycolysis I (from glucose 6-phosphate); a CDP-diacylglycerol -> CDP-diacylglycerol biosynthesis I
Evidence in the reference record: experimental

Summary (from the reference record of this pathway):
Phospholipids are the major structural components of biological membranes in plants, animals, and yeasts. In plants, phospholipids predominate extra-chloroplast membranes including the plasma membrane, mitochondria membrane, endoplasmic reticulum, and microsomal membrane, with phosphatidylcholine and phosphatidylethanolamine being the major constituents. Phospholipids are mostly synthesized in the endoplasmic reticulum membrane. Once synthesized, they are transported to other phospholipid containing membranes. There are at least three different pathways contribute to phosphatidylethanolamine biosynthesis, the decarboxylation pathway (depicted here), the phosphoethanolamine transfer pathway (phosphatidylethanolamine biosynthesis II), and the base (head group) exchange reaction (an L-1-phosphatidylethanolamine + L-serine → a 3-O-sn-phosphatidyl-L-serine + ethanolamine). The phosphoethanolamine transfer pathway (phosphatidylethanolamine biosynthesis II) is believed to be the major pathway in phosphatidylserine biosynthesis.

Reactions in order:
1. a CDP-diacylglycerol + L-serine => CMP + a phosphatidylserine + H+ (EC 2.7.8.8; PHOSPHASERSYN-RXN)
   enzyme: phosphatidylserine synthase, encoded by MELO3C005332.2, MELO3C012286.2
2. a phosphatidylserine + H+ => a phosphatidylethanolamine + CO2 (EC 4.1.1.65; PHOSPHASERDECARB-RXN)
   enzyme: phosphatidylserine decarboxylase, encoded by MELO3C003259.2, MELO3C005523.2, MELO3C018674.2, MELO3C026793.2

Genes (6): MELO3C005332.2, MELO3C012286.2, MELO3C003259.2, MELO3C005523.2, MELO3C018674.2, MELO3C026793.2
